Pathway: Biosynthesis of various plant secondary metabolites - Bartonella grahamii
KEGG pathway bgr00999
Organism: Bartonella grahamii (Prokaryotes > Bacteria > Alphaproteobacteria > Bartonella)
The steps and any description are KEGG's general ones. This genome's genes are matched to them by orthology.
Class: Metabolism > Biosynthesis of other secondary metabolites

## Reactions
- L-Methionine => S-Adenosyl-L-methionine. Orthophosphate + Diphosphate + S-Adenosyl-L-methionine <=> ATP + L-Methionine + H2O (R00177, EC 2.5.1.6). Catalysed by S-adenosylmethionine synthetase: metK (Bgr_02300).
- 3-Dehydroshikimate => 3,5-Dehydroshikimate. 3-Dehydroshikimate + NADP+ <=> 3,5-Dehydroshikimate + NADPH + H+ (R12885, EC 1.1.1.25). Catalysed by shikimate dehydrogenase: aroE (Bgr_00030).
